Organism: Litoreibacter arenae DSM 19593. Proteins placed by automatic annotation (unreviewed entries).

Sub-pathway: dUMP from dCTP (dUTP route)
Step 2 of 2: dUTP diphosphatase (EC 3.6.1.23). Genes: dut (thalar_00091, S9QJC1)
  dUTP + H2O = dUMP + diphosphate + H(+) [RHEA:10248]

Pathway: dUMP biosynthesis (pyrimidine metabolism) in Litoreibacter arenae DSM 19593.
